A KEGG organism pathway
Organism: Anoplopoma fimbria (sablefish) (Eukaryotes > Animals > Fishes > other Teleostei)
Projected from a reference pathway through KEGG orthologs, so not all of it need apply to this organism.

Interactions and regulation (reference wiring, genes placed by orthology)
- Key: -> activation, -| inhibition, => induced expression, =| repressed expression, --- binding, -+- dissociation, ..> indirect effect, -/- lost interaction, ... state change.
- col1a1b group (col1a1b, col1a2, col1a1a, col2a1a, col2a1b, col4a5, col4a2, col4a1, col6a1, col6a4a, col6a2, col9a1a, col9a2, col9a3, 129089317 [COL4A], 129093753 [COL4A], 129111650 [COL4A], 129116159 [COL4A], 129104207 [COL6A], 129104304 [COL6A], 129109276 [COL6A], 129109415 [COL6A], 129092367 [COL9A], 129097751 [COL9A]) -> the complex of itgb1a/129111555 [ITGB1] + itga1
- lamc1 group (lamc1, lamb1a, lamb1b, lama2, lama1, lama5, lama4, lamb2, lamb2l, lamb3, lamb4, lamc2, lamc3, 129113837 [LAMA3_5]) -> the complex of itgb1a/129111555 [ITGB1] + itga1
- col1a1b group -> the complex of 129101066 [ITGA2] + itgb1a/129111555 [ITGB1]
- lamc1 group -> the complex of 129101066 [ITGA2] + itgb1a/129111555 [ITGB1]
- fn1a/fn1b -> the complex of itga8 + itgb1a/129111555 [ITGB1]
- vtna/vtnb -> the complex of itga8 + itgb1a/129111555 [ITGB1]
- tnr -> the complex of itga8 + itgb1a/129111555 [ITGB1]
- the complex of npnta + frem2b group (frem2b, frem1a, frem2a, frem1b) + fras1 -> the complex of itga8 + itgb1a/129111555 [ITGB1]
- vtna/vtnb -> the complex of itgav + itgb3b/129098443 [ITGB3]
- fn1a/fn1b -> the complex of itgav + itgb3b/129098443 [ITGB3]
- vwf -> the complex of itgav + itgb3b/129098443 [ITGB3]
- col1a1b group -> cd44b
- cd44b is linked to Hyaluronic acid via Hyaluronic acid
- fn1a/fn1b -> cd44b
- lamc1 group -> cd44b
- col1a1b group -> sdc4/129107363 [SDC4]
- fn1a/fn1b -> sdc4/129107363 [SDC4]
- chad -> the complex of 129101066 [ITGA2] + itgb1a/129111555 [ITGB1]
- lamc1 group -> the complex of itga3b/129098512 [ITGA3]/129101192 [ITGA3] + itgb1a/129111555 [ITGB1]
- reln -> the complex of itga3b/129098512 [ITGA3]/129101192 [ITGA3] + itgb1a/129111555 [ITGB1]
- thbs1b group (thbs1b, thbs2a, comp, thbs4a, thbs4b, thbs3a, 129103143 [THBS1], 129091841 [THBS2S]) -> the complex of itga3b/129098512 [ITGA3]/129101192 [ITGA3] + itgb1a/129111555 [ITGB1]
- col1a1b group -> the complex of itga3b/129098512 [ITGA3]/129101192 [ITGA3] + itgb1a/129111555 [ITGB1]
- tnr -> the complex of itga9 + itgb1a/129111555 [ITGB1]
- col1a1b group -> the complex of itga9 + itgb1a/129111555 [ITGB1]
- lamc1 group -> the complex of itga9 + itgb1a/129111555 [ITGB1]
- tnr -> the complex of itgav + itgb3b/129098443 [ITGB3]
- thbs1b group -> the complex of itgav + itgb3b/129098443 [ITGB3]
- vtna/vtnb -> itgb3b/129098443 [ITGB3]
- fn1a/fn1b -> itgb3b/129098443 [ITGB3]
- vwf -> itgb3b/129098443 [ITGB3]
- thbs1b group -> itgb3b/129098443 [ITGB3]
- thbs1b group -> sdc4/129107363 [SDC4]
- tnr -> sdc4/129107363 [SDC4]
- lamc1 group -> sv2ca group (sv2ca, sv2ba, sv2, sv2a, 129097430 [SV2], 129102489 [SV2], 129108368 [SV2])
- fn1a/fn1b -> the complex of itga3b/129098512 [ITGA3]/129101192 [ITGA3] + itgb1a/129111555 [ITGB1]
- fn1a/fn1b -> the complex of itga4 + itgb1a/129111555 [ITGB1]
- col1a1b group -> the complex of itga10 + itgb1a/129111555 [ITGB1]
- col1a1b group -> the complex of itga11b/129103203 [ITGA11] + itgb1a/129111555 [ITGB1]
- fn1a/fn1b -> the complex of itgav + itgb1a/129111555 [ITGB1]
- vtna/vtnb -> the complex of itgav + itgb5
- fn1a/fn1b -> the complex of itgb6 + itgav
- thbs1b group -> cd36
- vwf -> the complex of gp9 + 129094849 [GP5]
- fn1a/fn1b -> the complex of itga5/129105437 [ITGA5] + itgb1a/129111555 [ITGB1]
- lamc1 group -> the complex of itga6a/itga6b + itgb1a/129111555 [ITGB1]
- vtna/vtnb -> the complex of itgav + itgb1a/129111555 [ITGB1]
- tnr -> the complex of itgb6 + itgav
- col1a1b group -> the complex of itgb8 + itgav
- fn1a/fn1b -> the complex of itgb8 + itgav
- lamc1 group -> the complex of itgb8 + itgav
- lamc1 group -> dag1/129099676 [DAG1]
- agrn -> dag1/129099676 [DAG1]
- hspg2 -> dag1/129099676 [DAG1]
- lamc1 group -> the complex of itga7 + itgb1a/129111555 [ITGB1]
- fn1a/fn1b -> itga4
- vtna/vtnb -> the complex of itgb8 + itgav
- lamc1 group -> the complex of itgb4 + itga6a/itga6b
- hmmr is linked to Hyaluronic acid via Hyaluronic acid

Genes
- vwf (129108011): von Willebrand factor [K03900]
- 129091841: thrombospondin-2-like [K04659]
- thbs2a (129091904): thrombospondin-2 [K04659]
- comp (129094095): cartilage oligomeric matrix protein [K04659]
- thbs4a (129101774): thrombospondin-4a [K04659]
- thbs4b (129102050): thrombospondin-4-B [K04659]
- thbs3a (129110049): thrombospondin-3a [K04659]
- lamc1 (129113226): laminin, gamma 1 [K05635]
- lamb1a (129108188): laminin, beta 1 [K05636]
- lamb1b (129112824): laminin, beta 1 [K05636]
- lama2 (129107593): laminin, alpha 1/2 [K05637]
- lama1 (129110515): laminin, alpha 1/2 [K05637]
- fn1a (129104149): fibronectin 1a [K05717]
- fn1b (129107726): fibronectin 1b isoform X1 [K05717]
- itgb1a (129110532): integrin beta-1a [K05719]
- 129111555: integrin beta-1-like [K05719]
- col1a1b (129091393): collagen type I alpha [K06236]
- col1a2 (129096791): collagen type I alpha [K06236]
- col1a1a (129097917): collagen type I alpha [K06236]
- 129089317: collagen alpha-1(IV) chain-like [K06237]
- col4a5 (129093752): collagen alpha-5(IV) chain [K06237]
- 129093753: LOW QUALITY PROTEIN: collagen alpha-6(IV) chain-like [K06237]
- col4a2 (129104826): collagen alpha-2(IV) chain [K06237]
- col4a1 (129104827): collagen alpha-1(IV) chain [K06237]
- 129111650: LOW QUALITY PROTEIN: collagen alpha-5(IV) chain-like [K06237]
- 129116159: LOW QUALITY PROTEIN: collagen alpha-1(I) chain-like [K06237]
- col6a1 (129088862): collagen alpha-1(VI) chain [K06238]
- 129104207: collagen alpha-2(VI) chain-like isoform X1 [K06238]
- 129104304: collagen alpha-3(VI) chain isoform X1 [K06238]
- 129109276: LOW QUALITY PROTEIN: collagen alpha-6(VI) chain-like [K06238]
- 129109415: LOW QUALITY PROTEIN: collagen alpha-6(VI) chain-like [K06238]
- col6a4a (129109416): collagen alpha-6(VI) chain isoform X1 [K06238]
- col6a2 (129113740): collagen alpha-2(VI) chain [K06238]
- lama5 (129099461): laminin, alpha 3/5 [K06240]
- 129113837: laminin, alpha 3/5 [K06240]
- lama4 (129107237): laminin, alpha 4 [K06241]
- lamb2 (129099485): laminin, beta 2 [K06243]
- lamb2l (129099685): laminin, beta 2 [K06243]
- lamb3 (129105634): laminin, beta 3 [K06244]
- lamb4 (129108065): laminin, beta 4 [K06245]
- lamc2 (129089245): laminin, gamma 2 [K06246]
- lamc3 (129102367): laminin, gamma 3 [K06247]
- chad (129091123): chondroadherin [K06248]
- reln (129108215): reelin [K06249; EC 3.4.21.-]
- vtna (129093911): vitronectin a [K06251]
- vtnb (129113539): vitronectin b [K06251]
- tnr (129114961): tenascin-R [K06252]
- agrn (129099375): agrin [K06254]
- hspg2 (129099284): basement membrane-specific heparan sulfate proteoglycan core protein isoform X1 [K06255]
- cd44b (129108316): CD44 antigen [K06256]
- 129097430: synaptic vesicle glycoprotein 2A-like [K06258]
- sv2ca (129101572): synaptic vesicle glycoprotein 2Ca isoform X1 [K06258]
- 129102489: synaptic vesicle glycoprotein 2C-like isoform X1 [K06258]
- sv2ba (129105005): LOW QUALITY PROTEIN: synaptic vesicle glycoprotein 2Ba [K06258]
- sv2 (129107855): synaptic vesicle glycoprotein 2B [K06258]
- 129108368: synaptic vesicle glycoprotein 2B-like [K06258]
- sv2a (129109740): synaptic vesicle glycoprotein 2A [K06258]
- cd36 (129112395): platelet glycoprotein 4 [K06259]
- 129094849: platelet glycoprotein V [K06260]
- gp9 (129100288): platelet glycoprotein IX [K06263]
- 129099676: dystroglycan 1 [K06265]
- dag1 (129105795): dystroglycan 1 [K06265]
- hmmr (129090037): hyaluronan-mediated motility receptor [K06267]
- itga1 (129102114): integrin alpha-1 [K06480]
- 129101066: integrin alpha-2-like [K06481]
- itga3b (129091227): integrin alpha-3b [K06482]
- 129098512: LOW QUALITY PROTEIN: integrin alpha-3-like [K06482]
- 129101192: LOW QUALITY PROTEIN: integrin alpha-3-like [K06482]
- itga4 (129104366): integrin alpha-4 [K06483]
- itga5 (129100280): LOW QUALITY PROTEIN: integrin alpha-5 [K06484]
- 129105437: integrin alpha-5-like [K06484]
- itga6a (129105118): integrin alpha-6 [K06485]
- itga6b (129112253): integrin alpha-6b isoform X1 [K06485]
- itgav (129104281): integrin alpha-V [K06487]
- itgb3b (129091085): integrin beta-3b [K06493]
- 129098443: integrin beta-3-like [K06493]
- itgb4 (129091176): integrin beta-4 [K06525]
- itga7 (129105293): integrin alpha-7 [K06583]
- itga8 (129109193): integrin alpha-8 [K06584]
- itga9 (129092235): integrin alpha-9 [K06585]
- itga10 (129109773): integrin alpha 10 [K06586]
- 129103203: integrin alpha 11 [K06587]
- itga11b (129108724): integrin alpha 11 [K06587]
- itgb5 (129104441): integrin beta-5 [K06588]
- itgb6 (129101420): integrin beta-6 [K06589]
- itgb8 (129097407): integrin beta-8 [K06591]
- npnta (129095919): nephronectin [K06824]
- 129092367: collagen type IX alpha [K08131]
- col9a1a (129095982): collagen type IX alpha [K08131]
- col9a2 (129097747): collagen type IX alpha [K08131]
- 129097751: collagen type IX alpha [K08131]
- col9a3 (129099923): collagen type IX alpha [K08131]
- sdc4 (129105433): syndecan-4 isoform X1 [K16338]
- 129107363: syndecan 4 [K16338]
- 129103143: thrombospondin-1-like [K16857]
- thbs1b (129106838): thrombospondin-1 [K16857]
- col2a1a (129099970): collagen type II alpha [K19719]
- col2a1b (129105880): collagen type II alpha [K19719]
- fras1 (129101045): extracelluar matrix protein FRAS1 [K23379]
- frem2b (129091578): FRAS1-related extracelluar matrix protein 1/2 [K23380]
- frem1a (129093268): FRAS1-related extracelluar matrix protein 1/2 [K23380]
- frem2a (129113661): FRAS1-related extracelluar matrix protein 1/2 [K23380]
- frem1b (129113673): FRAS1-related extracelluar matrix protein 1/2 [K23380]

The pathway described above: ECM-receptor interaction - Anoplopoma fimbria (sablefish)
KEGG pathway afb04512
Class: Environmental Information Processing > Signaling molecules and interaction
